Glycerophospholipid metabolism in Coprobacillus sp 8 2 54BFAA (part 1 of 2)
Subsystem of AGORA2 Coprobacillus sp 8 2 54BFAA, a genome-scale metabolic model of Coprobacillus sp 8 2 54BFAA, version 2.01. It holds 166 reactions and 24 genes.

1. 14-methyl-hexa-decanoyl-ACP[acyl-carrier-protein] transferase (AIHPDCOATA), EC 2.3.1.180
   14-methyl-hexa-decanoyl-ACP + CoA <=> acyl carrier protein + fa12coa,Anteiso-C17:0 CoA Anteisoheptadecanoyl-CoA  (cytosol)
   Genes: HMPREF0978_RS10675
   MetaNetX MNXR53361

2. 2-methylbutanoyl-CoA[acyl-carrier-protein] transferase (2MBCOATA), EC 2.3.1.180
   2-methylbutanoyl-CoA(4-) + acyl carrier protein <=> 2-methylbutanoyl-ACP,2-methylbutyryl-ACP + CoA  (cytosol)
   Genes: HMPREF0978_RS10675
   MetaNetX MNXR53357

3. 12-methyl-tetra-decanoyl-ACP[acyl-carrier-protein] transferase (AIPDCOATA), EC 2.3.1.180
   12-methyl-tetra-decanoyl-ACP + CoA <=> acyl carrier protein + fa4coa,Anteiso-C15:0 CoA Anteisopentadecanoyl-CoA  (cytosol)
   Genes: HMPREF0978_RS10675
   MetaNetX MNXR53360

4. 2-methylpropionyl-CoA[acyl-carrier-protein] transferase (IBCOATA), EC 2.3.1.180
   acyl carrier protein + isobutyryl-CoA(4-) <=> 2-methylpropionyl-ACP,isobutyryl-ACP + CoA  (cytosol)
   Genes: HMPREF0978_RS10675
   MetaNetX MNXR53359

5. 14-methyl-pentadecanoyl-ACP[acyl-carrier-protein] transferase (IHDCOATA), EC 2.3.1.180
   14-methyl-pentadecanoyl-ACP + CoA <=> acyl carrier protein + fa6coa,Iso-C16:0 CoA Isohexadecanoyl-CoA  (cytosol)
   Genes: HMPREF0978_RS10675
   MetaNetX MNXR53365

6. 15-methyl-hexa-decanoyl-ACP[acyl-carrier-protein] transferase (IHPDCOATA), EC 2.3.1.180
   15-methyl-hexa-decanoyl-ACP + CoA <=> acyl carrier protein + fa11coa, Iso-C17:0 CoA Isoheptadecanoyl-CoA  (cytosol)
   Genes: HMPREF0978_RS10675
   MetaNetX MNXR53363

7. 13-methyl-tetra-decanoyl-ACP[acyl-carrier-protein] transferase (IPDCOATA), EC 2.3.1.180
   13-methyl-tetra-decanoyl-ACP + CoA <=> acyl carrier protein + fa3coa,Iso-C15:0 CoA Isopentadecanoyl-CoA  (cytosol)
   Genes: HMPREF0978_RS10675
   MetaNetX MNXR53362

8. 12-methyl-tridecanoyl-ACP[acyl-carrier-protein] transferase (ITDCOATA), EC 2.3.1.180
   12-methyl-tridecanoyl-ACP + CoA <=> acyl carrier protein + fa1coa,Iso-C14:0 CoA Isotetradecanoyl-CoA  (cytosol)
   Genes: HMPREF0978_RS10675
   MetaNetX MNXR53364

9. 3-methylbutanoyl-CoA[acyl-carrier-protein] transferase (IVCOATA), EC 2.3.1.180
   acyl carrier protein + Isovaleryl-CoA <=> 3-methylbutanoyl-ACP,isovaleryl-ACP + CoA  (cytosol)
   Genes: HMPREF0978_RS10675
   MetaNetX MNXR53358

10. hexadecanoyl-ACP[acyl-carrier-protein] transferase (PMTCOATA), EC 2.3.1.180
   CoA + Palmitoyl-ACP (n-C16:0ACP) <=> acyl carrier protein + Palmitoyl-CoA (n-C16:0CoA)  (cytosol)
   Genes: HMPREF0978_RS10675
   MetaNetX MNXR78083

11. stearyl-ACP[acyl-carrier-protein] transferase (STCOATA), EC 2.3.1.180
   CoA + Octadecanoyl-ACP (n-C18:0ACP) <=> acyl carrier protein + Stearoyl-CoA (n-C18:0CoA)  (cytosol)
   Genes: HMPREF0978_RS10675
   MetaNetX MNXR53368

12. tetradecanoyl-ACP[acyl-carrier-protein] transferase (TDCOATA), EC 2.3.1.180
   CoA + Myristoyl-ACP (n-C14:0ACP) <=> acyl carrier protein + Tetradecanoyl-CoA (n-C14:0CoA)  (cytosol)
   Genes: HMPREF0978_RS10675
   MetaNetX MNXR53366

13. myristoyl-1-acylglycerol-3-phosphate O-acyltransferase (ACOAAGPAT140), EC 2.3.1.51
   1-tetradecanoyl-sn-glycerol 3-phosphate + Tetradecanoyl-CoA (n-C14:0CoA) => CoA + 1,2-ditetradecanoyl-sn-glycerol 3-phosphate  (cytosol)
   Genes: HMPREF0978_RS16715
   MetaNetX MNXR94333

14. CDP-diacylglycerol synthetase (n-C14:0) (DASYN140), EC 2.7.7.41
   CTP + H+ + 1,2-ditetradecanoyl-sn-glycerol 3-phosphate => CDP-1,2-ditetradecanoylglycerol + Diphosphate  (cytosol)
   Genes: HMPREF0978_RS06940
   MetaNetX MNXR82152

15. Phosphatidylglycerol synthase (n-C14:0) (PGSA140), EC 2.7.8.5
   CDP-1,2-ditetradecanoylglycerol + Glycerol 3-phosphate => CMP + H+ + Phosphatidylglycerophosphate (ditetradecanoyl, n-C14:0)  (cytosol)
   Genes: HMPREF0978_RS08365 or HMPREF0978_RS14850
   MetaNetX MNXR69693

16. phosphatidylglycerol phosphate phosphatase (n-C14:0) (PGPP140), EC 3.1.3.27
   H2O + Phosphatidylglycerophosphate (ditetradecanoyl, n-C14:0) => Phosphatidylglycerol (ditetradecanoyl, n-C14:0) + phosphate  (cytosol)
   Genes: HMPREF0978_RS12730 or HMPREF0978_RS14265
   MetaNetX MNXR94243

17. myristoyl-cardiolipin synthase (CLPNS140), EC 2.7.8.-
   2 Phosphatidylglycerol (ditetradecanoyl, n-C14:0) <=> cardiolipin (tetratetradecanoyl, n-C14:0) + Glycerol  (cytosol)
   Genes: HMPREF0978_RS08560 or HMPREF0978_RS10860
   MetaNetX MNXR94338

18. palmitoyl-cardiolipin synthase (CLPNS160), EC 2.7.8.-
   2 Phosphatidylglycerol (dihexadecanoyl, n-C16:0) <=> cardiolipin (tetrahexadecanoyl, n-C16:0) + Glycerol  (cytosol)
   Genes: HMPREF0978_RS10860 or HMPREF0978_RS08560
   MetaNetX MNXR80553

19. stearoyl-cardiolipin synthase (CLPNS180), EC 2.7.8.-
   2 Phosphatidylglycerol (dioctadecanoyl, n-C18:0) <=> cardiolipin (tetraoctadecanoyl, n-C18:0) + Glycerol  (cytosol)
   Genes: HMPREF0978_RS10860 or HMPREF0978_RS08560
   MetaNetX MNXR80555

20. anteisopentadecanoyl-cardiolipin synthase (CLPNSAI15), EC 2.7.8.-
   2 Phosphatidylglycerol (12-methyl-tetradecanoyl, anteiso-C15) <=> cardiolipin (12-methyl-tetradecanoyl, anteiso-C15) + Glycerol  (cytosol)
   Genes: HMPREF0978_RS08560 or HMPREF0978_RS10860
   MetaNetX MNXR80560

21. anteisoheptadecanoyl-cardiolipin synthase (CLPNSAI17), EC 2.7.8.-
   2 Phosphatidylglycerol (14-methyl-hexadecanoyl, anteiso-C17) <=> cardiolipin (14-methyl-hexadecanoyl, anteiso-C17) + Glycerol  (cytosol)
   Genes: HMPREF0978_RS10860 or HMPREF0978_RS08560
   MetaNetX MNXR80557

22. isotetradecanoyl-cardiolipin synthase (CLPNSI14), EC 2.7.8.-
   2 Phosphatidylglycerol (12-methyltridecanoyl, iso-C14) <=> cardiolipin (12-methyl-tridecanoyl, iso-C14) + Glycerol  (cytosol)
   Genes: HMPREF0978_RS10860 or HMPREF0978_RS08560
   MetaNetX MNXR80558

23. isopentadecanoyl-cardiolipin synthase (CLPNSI15), EC 2.7.8.-
   2 Phosphatidylglycerol (13-methyltetradecanoyl, iso-C15) <=> cardiolipin (13-methyl-tetradecanoyl, iso-C15) + Glycerol  (cytosol)
   Genes: HMPREF0978_RS10860 or HMPREF0978_RS08560
   MetaNetX MNXR80559

24. isohexadecanoyl-cardiolipin synthase (CLPNSI16), EC 2.7.8.-
   2 Phosphatidylglycerol (14-methylpentadecanoyl, iso-C16) <=> cardiolipin (14-methyl-pentadecanoyl, iso-C16) + Glycerol  (cytosol)
   Genes: HMPREF0978_RS10860 or HMPREF0978_RS08560
   MetaNetX MNXR80561

25. isoheptadecanoyl-cardiolipin synthase (CLPNSI17), EC 2.7.8.-
   2 Phosphatidylglycerol (15-methyl-hexadecanoyl, iso-C17) <=> cardiolipin (15-methyl-hexadecanoyl, iso-C17) + Glycerol  (cytosol)
   Genes: HMPREF0978_RS10860 or HMPREF0978_RS08560
   MetaNetX MNXR80556

26. Glycerol Kinase (GLYK), EC 2.7.1.30
   ATP + Glycerol => ADP + Glycerol 3-phosphate + H+  (cytosol)
   Genes: HMPREF0978_RS02825 or HMPREF0978_RS08900
   Rhea 21647; KEGG R00847; MetaNetX MNXR100348

27. glycerol-3-phosphate acyltransferase (C12:0) (G3PAT120), EC 2.3.1.15
   Dodecanoyl-ACP (n-C12:0ACP) + Glycerol 3-phosphate => 1-acyl-sn-glycerol 3-phosphate(2-) + acyl carrier protein  (cytosol)
   Genes: HMPREF0978_RS06565 and HMPREF0978_RS04755
   MetaNetX MNXR55513

28. 1-tetradecanoyl-sn-glycerol 3-phosphate O-acyltransferase (n-C12:0) (AGPAT120), EC 2.3.1.51
   1-acyl-sn-glycerol 3-phosphate(2-) + Dodecanoyl-ACP (n-C12:0ACP) => acyl carrier protein + 1,2-didodecanoyl-sn-glycerol 3-phosphate  (cytosol)
   Genes: HMPREF0978_RS16715
   MetaNetX MNXR68311

29. CDP-diacylglycerol synthetase (n-C12:0) (DASYN120), EC 2.7.7.41
   CTP + H+ + 1,2-didodecanoyl-sn-glycerol 3-phosphate => CDP-1,2-didodecanoylglycerol + Diphosphate  (cytosol)
   Genes: HMPREF0978_RS06940
   MetaNetX MNXR68647

30. Phosphatidylglycerol synthase (n-C12:0) (PGSA120), EC 2.7.8.5
   CDP-1,2-didodecanoylglycerol + Glycerol 3-phosphate => CMP + H+ + Phosphatidylglycerophosphate (didodecanoyl, n-C12:0)  (cytosol)
   Genes: HMPREF0978_RS08365 or HMPREF0978_RS14850
   MetaNetX MNXR69692

31. phosphatidylglycerol phosphate phosphatase (n-C14:0) (PGPP120), EC 3.1.3.27
   H2O + Phosphatidylglycerophosphate (didodecanoyl, n-C12:0) => Phosphatidylglycerol (didodecanoyl, n-C12:0) + phosphate  (cytosol)
   Genes: HMPREF0978_RS12730 or HMPREF0978_RS14265
   MetaNetX MNXR69680

32. Phosphatidylserine syntase (n-C12:0) (PSSA120), EC 2.7.8.8
   CDP-1,2-didodecanoylglycerol + L-serine => CMP + H+ + phosphatidylserine (didodecanoyl, n-C12:0)  (cytosol)
   Genes: HMPREF0978_RS11775
   MetaNetX MNXR69812

33. Phosphatidylserine decarboxylase (n-C12:0) (PSD120), EC 4.1.1.65
   H+ + phosphatidylserine (didodecanoyl, n-C12:0) => CO2 + phosphatidylethanolamine (didodecanoyl, n-C12:0)  (cytosol)
   Genes: HMPREF0978_RS11770
   MetaNetX MNXR84034

34. Lysophospholipase L1 (2-acylglycerophosphotidate, n-C12:0) (LPLIPAL1A120), EC 3.1.1.5
   1-acyl-sn-glycerol 3-phosphate(2-) + H2O => laurate + Glycerol 3-phosphate + H+  (cytosol)
   Genes: HMPREF0978_RS08375 or HMPREF0978_RS03450
   MetaNetX MNXR3269

35. glycerol-3-phosphate acyltransferase (C14:0) (G3PAT140), EC 2.3.1.15
   Glycerol 3-phosphate + Myristoyl-ACP (n-C14:0ACP) => 1-tetradecanoyl-sn-glycerol 3-phosphate + acyl carrier protein  (cytosol)
   Genes: HMPREF0978_RS06565 and HMPREF0978_RS04755
   MetaNetX MNXR69065

36. 1-tetradecanoyl-sn-glycerol 3-phosphate O-acyltransferase (n-C14:0) (AGPAT140), EC 2.3.1.51
   1-tetradecanoyl-sn-glycerol 3-phosphate + Myristoyl-ACP (n-C14:0ACP) => acyl carrier protein + 1,2-ditetradecanoyl-sn-glycerol 3-phosphate  (cytosol)
   Genes: HMPREF0978_RS16715
   MetaNetX MNXR81582

37. Lysophospholipase L1 (2-acylglycerophosphotidate, n-C14:0) (LPLIPAL1A140), EC 3.1.1.5
   1-tetradecanoyl-sn-glycerol 3-phosphate + H2O => Glycerol 3-phosphate + H+ + tetradecanoate (n-C14:0)  (cytosol)
   Genes: HMPREF0978_RS03450 or HMPREF0978_RS08375
   MetaNetX MNXR3270

38. glycerol-3-phosphate acyltransferase (C14:1) (G3PAT141), EC 2.3.1.15
   Glycerol 3-phosphate + cis-tetradec-7-enoyl-[acyl-carrier protein] (n-C14:1) => 1-tetradec-7-enoyl-sn-glycerol 3-phosphate + acyl carrier protein  (cytosol)
   Genes: HMPREF0978_RS04755 and HMPREF0978_RS06565
   MetaNetX MNXR69066

39. 1-tetradec-7-enoyl-sn-glycerol 3-phosphate O-acyltransferase (n-C14:1) (AGPAT141), EC 2.3.1.51
   1-tetradec-7-enoyl-sn-glycerol 3-phosphate + cis-tetradec-7-enoyl-[acyl-carrier protein] (n-C14:1) => acyl carrier protein + 1,2-ditetradec-7-enoyl-sn-glycerol 3-phosphate  (cytosol)
   Genes: HMPREF0978_RS16715
   MetaNetX MNXR68313

40. CDP-diacylglycerol synthetase (n-C14:1) (DASYN141), EC 2.7.7.41
   CTP + H+ + 1,2-ditetradec-7-enoyl-sn-glycerol 3-phosphate => CDP-1,2-ditetradec-7-enoylglycerol + Diphosphate  (cytosol)
   Genes: HMPREF0978_RS06940
   MetaNetX MNXR68649

41. Phosphatidylglycerol synthase (n-C14:1) (PGSA141), EC 2.7.8.5
   CDP-1,2-ditetradec-7-enoylglycerol + Glycerol 3-phosphate => CMP + H+ + Phosphatidylglycerophosphate (ditetradec-7-enoyl, n-C14:1)  (cytosol)
   Genes: HMPREF0978_RS08365 or HMPREF0978_RS14850
   MetaNetX MNXR69694

42. phosphatidylglycerol phosphate phosphatase (n-C14:1) (PGPP141), EC 3.1.3.27
   H2O + Phosphatidylglycerophosphate (ditetradec-7-enoyl, n-C14:1) => Phosphatidylglycerol (ditetradec-7-enoyl, n-C14:1) + phosphate  (cytosol)
   Genes: HMPREF0978_RS14265 or HMPREF0978_RS12730
   MetaNetX MNXR94244

43. Phosphatidylserine syntase (n-C14:1) (PSSA141), EC 2.7.8.8
   CDP-1,2-ditetradec-7-enoylglycerol + L-serine => CMP + H+ + phosphatidylserine (ditetradec-7-enoyl, n-C14:1)  (cytosol)
   Genes: HMPREF0978_RS11775
   MetaNetX MNXR69814

44. Phosphatidylserine decarboxylase (n-C14:1) (PSD141), EC 4.1.1.65
   H+ + phosphatidylserine (ditetradec-7-enoyl, n-C14:1) => CO2 + phosphatidylethanolamine (ditetradec-7-enoyl, n-C14:1)  (cytosol)
   Genes: HMPREF0978_RS11770
   MetaNetX MNXR94266

45. Lysophospholipase L1 (2-acylglycerophosphotidate, n-C14:1) (LPLIPAL1A141), EC 3.1.1.5
   1-tetradec-7-enoyl-sn-glycerol 3-phosphate + H2O => Glycerol 3-phosphate + H+ + tetradecenoate (n-C14:1)  (cytosol)
   Genes: HMPREF0978_RS08375 or HMPREF0978_RS03450
   MetaNetX MNXR69333

46. glycerol-3-phosphate acyltransferase (C16:0) (G3PAT160), EC 2.3.1.15
   Glycerol 3-phosphate + Palmitoyl-ACP (n-C16:0ACP) => 1-hexadecanoyl-sn-glycerol 3-phosphate + acyl carrier protein  (cytosol)
   Genes: HMPREF0978_RS04755 and HMPREF0978_RS06565
   MetaNetX MNXR69067

47. palmitoyl-1-acylglycerol-3-phosphate O-acyltransferase (ACOAAGPAT160), EC 2.3.1.51
   1-hexadecanoyl-sn-glycerol 3-phosphate + Palmitoyl-CoA (n-C16:0CoA) => CoA + 1,2-dihexadecanoyl-sn-glycerol 3-phosphate  (cytosol)
   Genes: HMPREF0978_RS16715
   MetaNetX MNXR94332

48. CDP-diacylglycerol synthetase (n-C16:0) (DASYN160), EC 2.7.7.41
   CTP + H+ + 1,2-dihexadecanoyl-sn-glycerol 3-phosphate => CDP-1,2-dihexadecanoylglycerol + Diphosphate  (cytosol)
   Genes: HMPREF0978_RS06940
   MetaNetX MNXR82153

49. Phosphatidylglycerol synthase (n-C16:0) (PGSA160), EC 2.7.8.5
   CDP-1,2-dihexadecanoylglycerol + Glycerol 3-phosphate => CMP + H+ + Phosphatidylglycerophosphate (dihexadecanoyl, n-C16:0)  (cytosol)
   Genes: HMPREF0978_RS08365 or HMPREF0978_RS14850
   MetaNetX MNXR69695

50. phosphatidylglycerol phosphate phosphatase (n-C16:0) (PGPP160), EC 3.1.3.27
   H2O + Phosphatidylglycerophosphate (dihexadecanoyl, n-C16:0) => Phosphatidylglycerol (dihexadecanoyl, n-C16:0) + phosphate  (cytosol)
   Genes: HMPREF0978_RS14265 or HMPREF0978_RS12730
   MetaNetX MNXR69683

51. Phosphatidylserine syntase (n-C16:0) (PSSA160), EC 2.7.8.8
   CDP-1,2-dihexadecanoylglycerol + L-serine => CMP + H+ + phosphatidylserine (dihexadecanoyl, n-C16:0)  (cytosol)
   Genes: HMPREF0978_RS11775
   MetaNetX MNXR69815

52. Phosphatidylserine decarboxylase (n-C16:0) (PSD160), EC 4.1.1.65
   H+ + phosphatidylserine (dihexadecanoyl, n-C16:0) => CO2 + phosphatidylethanolamine (dihexadecanoyl, n-C16:0)  (cytosol)
   Genes: HMPREF0978_RS11770
   MetaNetX MNXR69804

53. 1-hexadecanoyl-sn-glycerol 3-phosphate O-acyltransferase (n-C16:0) (AGPAT160), EC 2.3.1.51
   1-hexadecanoyl-sn-glycerol 3-phosphate + Palmitoyl-ACP (n-C16:0ACP) => acyl carrier protein + 1,2-dihexadecanoyl-sn-glycerol 3-phosphate  (cytosol)
   Genes: HMPREF0978_RS16715
   MetaNetX MNXR81583

54. Lysophospholipase L1 (2-acylglycerophosphotidate, n-C16:0) (LPLIPAL1A160), EC 3.1.1.5
   1-hexadecanoyl-sn-glycerol 3-phosphate + H2O => Glycerol 3-phosphate + H+ + Hexadecanoate (n-C16:0)  (cytosol)
   Genes: HMPREF0978_RS03450 or HMPREF0978_RS08375
   MetaNetX MNXR69334

55. glycerol-3-phosphate acyltransferase (C16:1) (G3PAT161), EC 2.3.1.15
   Glycerol 3-phosphate + cis-hexadec-9-enoyl-[acyl-carrier protein] (n-C16:1) => 1-hexadec-9-enoyl-sn-glycerol 3-phosphate + acyl carrier protein  (cytosol)
   Genes: HMPREF0978_RS06565 and HMPREF0978_RS04755
   MetaNetX MNXR82925

56. 1-hexadec-7-enoyl-sn-glycerol 3-phosphate O-acyltransferase (n-C16:1) (AGPAT161), EC 2.3.1.51
   1-hexadec-9-enoyl-sn-glycerol 3-phosphate + cis-hexadec-9-enoyl-[acyl-carrier protein] (n-C16:1) => acyl carrier protein + 1,2-dihexadec-9-enoyl-sn-glycerol 3-phosphate  (cytosol)
   Genes: HMPREF0978_RS16715
   MetaNetX MNXR81585

57. CDP-diacylglycerol synthetase (n-C16:1) (DASYN161), EC 2.7.7.41
   CTP + H+ + 1,2-dihexadec-9-enoyl-sn-glycerol 3-phosphate => CDP-1,2-dihexadec-9-enoylglycerol + Diphosphate  (cytosol)
   Genes: HMPREF0978_RS06940
   MetaNetX MNXR68652

58. Phosphatidylglycerol synthase (n-C16:1) (PGSA161), EC 2.7.8.5
   CDP-1,2-dihexadec-9-enoylglycerol + Glycerol 3-phosphate => CMP + H+ + Phosphatidylglycerophosphate (dihexadec-9-enoyl, n-C16:1)  (cytosol)
   Genes: HMPREF0978_RS08365 or HMPREF0978_RS14850
   MetaNetX MNXR69697

59. phosphatidylglycerol phosphate phosphatase (n-C16:1) (PGPP161), EC 3.1.3.27
   H2O + Phosphatidylglycerophosphate (dihexadec-9-enoyl, n-C16:1) => Phosphatidylglycerol (dihexadec-9-enoyl, n-C16:1) + phosphate  (cytosol)
   Genes: HMPREF0978_RS12730 or HMPREF0978_RS14265
   MetaNetX MNXR69685

60. Phosphatidylserine syntase (n-C16:1) (PSSA161), EC 2.7.8.8
   CDP-1,2-dihexadec-9-enoylglycerol + L-serine => CMP + H+ + phosphatidylserine (dihexadec-9-enoyl, n-C16:1)  (cytosol)
   Genes: HMPREF0978_RS11775
   MetaNetX MNXR69816

61. Phosphatidylserine decarboxylase (n-C16:1) (PSD161), EC 4.1.1.65
   H+ + phosphatidylserine (dihexadec-9-enoyl, n-C16:1) => CO2 + phosphatidylethanolamine (dihexadec-9enoyl, n-C16:1)  (cytosol)
   Genes: HMPREF0978_RS11770
   MetaNetX MNXR84036

62. Lysophospholipase L1 (2-acylglycerophosphotidate, n-C16:1) (LPLIPAL1A161), EC 3.1.1.5
   1-hexadec-9-enoyl-sn-glycerol 3-phosphate + H2O => Glycerol 3-phosphate + H+ + Hexadecenoate (n-C16:1)  (cytosol)
   Genes: HMPREF0978_RS08375 or HMPREF0978_RS03450
   MetaNetX MNXR80380

63. glycerol-3-phosphate acyltransferase (C18:0) (G3PAT180), EC 2.3.1.15
   Glycerol 3-phosphate + Octadecanoyl-ACP (n-C18:0ACP) => 1-octadecanoyl-sn-glycerol 3-phosphate + acyl carrier protein  (cytosol)
   Genes: HMPREF0978_RS06565 and HMPREF0978_RS04755
   MetaNetX MNXR82926

64. stearoyl-1-acylglycerol-3-phosphate O-acyltransferase (ACOAAGPAT180), EC 2.3.1.51
   1-octadecanoyl-sn-glycerol 3-phosphate + Stearoyl-CoA (n-C18:0CoA) => CoA + 1,2-dioctadecanoyl-sn-glycerol 3-phosphate  (cytosol)
   Genes: HMPREF0978_RS16715
   MetaNetX MNXR94334

65. CDP-diacylglycerol synthetase (n-C18:0) (DASYN180), EC 2.7.7.41
   CTP + H+ + 1,2-dioctadecanoyl-sn-glycerol 3-phosphate => CDP-1,2-dioctadecanoylglycerol + Diphosphate  (cytosol)
   Genes: HMPREF0978_RS06940
   MetaNetX MNXR82154

66. Phosphatidylglycerol synthase (n-C18:0) (PGSA180), EC 2.7.8.5
   CDP-1,2-dioctadecanoylglycerol + Glycerol 3-phosphate => CMP + H+ + Phosphatidylglycerophosphate (dioctadecanoyl, n-C18:0)  (cytosol)
   Genes: HMPREF0978_RS14850 or HMPREF0978_RS08365
   MetaNetX MNXR69698

67. phosphatidylglycerol phosphate phosphatase (n-C18:0) (PGPP180), EC 3.1.3.27
   H2O + Phosphatidylglycerophosphate (dioctadecanoyl, n-C18:0) => Phosphatidylglycerol (dioctadecanoyl, n-C18:0) + phosphate  (cytosol)
   Genes: HMPREF0978_RS12730 or HMPREF0978_RS14265
   MetaNetX MNXR69686

68. Phosphatidylserine syntase (n-C18:0) (PSSA180), EC 2.7.8.8
   CDP-1,2-dioctadecanoylglycerol + L-serine => CMP + H+ + phosphatidylserine (dioctadecanoyl, n-C18:0)  (cytosol)
   Genes: HMPREF0978_RS11775
   MetaNetX MNXR69817

69. Phosphatidylserine decarboxylase (n-C18:0) (PSD180), EC 4.1.1.65
   H+ + phosphatidylserine (dioctadecanoyl, n-C18:0) => CO2 + phosphatidylethanolamine (dioctadecanoyl, n-C18:0)  (cytosol)
   Genes: HMPREF0978_RS11770
   MetaNetX MNXR69806

70. 1-octadecanoyl-sn-glycerol 3-phosphate O-acyltransferase (n-C18:0) (AGPAT180), EC 2.3.1.51
   1-octadecanoyl-sn-glycerol 3-phosphate + Octadecanoyl-ACP (n-C18:0ACP) => acyl carrier protein + 1,2-dioctadecanoyl-sn-glycerol 3-phosphate  (cytosol)
   Genes: HMPREF0978_RS16715
   MetaNetX MNXR81586

71. Lysophospholipase L1 (2-acylglycerophosphotidate, n-C18:0) (LPLIPAL1A180), EC 3.1.1.5
   1-octadecanoyl-sn-glycerol 3-phosphate + H2O => Glycerol 3-phosphate + H+ + octadecanoate (n-C18:0)  (cytosol)
   Genes: HMPREF0978_RS08375 or HMPREF0978_RS03450
   MetaNetX MNXR69336

72. glycerol-3-phosphate acyltransferase (C18:1) (G3PAT181), EC 2.3.1.15
   Glycerol 3-phosphate + cis-octadec-11-enoyl-[acyl-carrier protein] (n-C18:1) => 1-octadec-11-enoyl-sn-glycerol 3-phosphate + acyl carrier protein  (cytosol)
   Genes: HMPREF0978_RS04755 and HMPREF0978_RS06565
   MetaNetX MNXR82928

73. 1-octadec-7-enoyl-sn-glycerol 3-phosphate O-acyltransferase (n-C18:1) (AGPAT181), EC 2.3.1.51
   1-octadec-11-enoyl-sn-glycerol 3-phosphate + cis-octadec-11-enoyl-[acyl-carrier protein] (n-C18:1) => acyl carrier protein + 1,2-dioctadec-11-enoyl-sn-glycerol 3-phosphate  (cytosol)
   Genes: HMPREF0978_RS16715
   MetaNetX MNXR81588

74. CDP-diacylglycerol synthetase (n-C18:1) (DASYN181), EC 2.7.7.41
   CTP + H+ + 1,2-dioctadec-11-enoyl-sn-glycerol 3-phosphate => CDP-1,2-dioctadec-11-enoylglycerol + Diphosphate  (cytosol)
   Genes: HMPREF0978_RS06940
   MetaNetX MNXR68654

75. Phosphatidylglycerol synthase (n-C18:1) (PGSA181), EC 2.7.8.5
   CDP-1,2-dioctadec-11-enoylglycerol + Glycerol 3-phosphate => CMP + H+ + Phosphatidylglycerophosphate (dioctadec-11-enoyl, n-C18:1)  (cytosol)
   Genes: HMPREF0978_RS14850 or HMPREF0978_RS08365
   MetaNetX MNXR69699

76. phosphatidylglycerol phosphate phosphatase (n-C18:1) (PGPP181), EC 3.1.3.27
   H2O + Phosphatidylglycerophosphate (dioctadec-11-enoyl, n-C18:1) => Phosphatidylglycerol (dioctadec-11-enoyl, n-C18:1) + phosphate  (cytosol)
   Genes: HMPREF0978_RS12730 or HMPREF0978_RS14265
   MetaNetX MNXR69687

77. Phosphatidylserine syntase (n-C18:1) (PSSA181), EC 2.7.8.8
   CDP-1,2-dioctadec-11-enoylglycerol + L-serine => CMP + H+ + phosphatidylserine (dioctadec-11-enoyl, n-C18:1)  (cytosol)
   Genes: HMPREF0978_RS11775
   MetaNetX MNXR69818

78. Phosphatidylserine decarboxylase (n-C18:1) (PSD181), EC 4.1.1.65
   H+ + phosphatidylserine (dioctadec-11-enoyl, n-C18:1) => CO2 + phosphatidylethanolamine (dioctadec-11-enoyl, n-C18:1)  (cytosol)
   Genes: HMPREF0978_RS11770
   MetaNetX MNXR69807

79. Lysophospholipase L1 (2-acylglycerophosphotidate, n-C18:1) (LPLIPAL1A181), EC 3.1.1.5
   1-octadec-11-enoyl-sn-glycerol 3-phosphate + H2O => Glycerol 3-phosphate + H+ + octadecenoate (n-C18:1)  (cytosol)
   Genes: HMPREF0978_RS03450 or HMPREF0978_RS08375
   MetaNetX MNXR69337

80. anteisopentadecanoyl-glycerol-3-phosphate O-acyltransferase (G3PATAI15), EC 2.3.1.15
   fa4coa,Anteiso-C15:0 CoA Anteisopentadecanoyl-CoA + Glycerol 3-phosphate + H+ => 1-anteisopentadecanoyl-sn-glycerol 3-phosphate (12-methyl-tetradecanoyl, anteiso-C15) + CoA  (cytosol)
   Genes: HMPREF0978_RS06565 and HMPREF0978_RS04755
   MetaNetX MNXR28666

81. anteisopentadecanoyl-1-acylglycerol-3-phosphate O-acyltransferase (ACOAAGPATAI15), EC 2.3.1.51
   1-anteisopentadecanoyl-sn-glycerol 3-phosphate (12-methyl-tetradecanoyl, anteiso-C15) + fa4coa,Anteiso-C15:0 CoA Anteisopentadecanoyl-CoA => CoA + H+ + 1,2-dianteisopentadecanoyl-sn-glycerol 3-phosphate (12-methyl-tetradecanoyl, anteiso-C15)  (cytosol)
   Genes: HMPREF0978_RS16715
   MetaNetX MNXR28675

82. anteisopentadecanoyl-phosphatidate cytidylyltransferase (DASYNAI15), EC 2.7.7.41
   CTP + H+ + 1,2-dianteisopentadecanoyl-sn-glycerol 3-phosphate (12-methyl-tetradecanoyl, anteiso-C15) => CDP-1,2-dianteisopentadecanoylglycerol (12-methyl-tetradecanoyl, anteiso-C15) + Diphosphate  (cytosol)
   Genes: HMPREF0978_RS06940
   MetaNetX MNXR80505

83. anteisopentadecanoyl-CDPdiacylglycerolsn-glycerol-3-phosphate 3-phosphatidyltransferase (PGSAAI15), EC 2.7.8.5
   CDP-1,2-dianteisopentadecanoylglycerol (12-methyl-tetradecanoyl, anteiso-C15) + Glycerol 3-phosphate => CMP + H+ + Phosphatidylglycerophosphate (12-methyl-tetradecanoyl, anteiso-C15)  (cytosol)
   Genes: HMPREF0978_RS08365 or HMPREF0978_RS14850
   MetaNetX MNXR28720

84. anteisopentadecanoyl-Phosphatidylglycerophosphate phosphohydrolase (PGPPAI15), EC 3.1.3.27
   H2O + Phosphatidylglycerophosphate (12-methyl-tetradecanoyl, anteiso-C15) => Phosphatidylglycerol (12-methyl-tetradecanoyl, anteiso-C15) + phosphate  (cytosol)
   Genes: HMPREF0978_RS14265 or HMPREF0978_RS12730
   MetaNetX MNXR28726

85. anteisopentadecanoyl-CDPdiacylglycerol-serine O-phosphatidyltransferase (PSSAAI15), EC 2.7.8.8
   CDP-1,2-dianteisopentadecanoylglycerol (12-methyl-tetradecanoyl, anteiso-C15) + L-serine => CMP + H+ + Phosphatidylserine (12-methyl-tetradecanoyl, anteiso-C15)  (cytosol)
   Genes: HMPREF0978_RS11775
   MetaNetX MNXR28687

86. anteisopentadecanoyl-phosphatidylserine decarboxylase (PSDAI15), EC 4.1.1.65
   H+ + Phosphatidylserine (12-methyl-tetradecanoyl, anteiso-C15) => CO2 + Phosphatidylethanolamine (12-methyl-tetradecanoyl, anteiso-C15)  (cytosol)
   Genes: HMPREF0978_RS11770
   MetaNetX MNXR28693

87. anteisoheptadecanoyl-glycerol-3-phosphate O-acyltransferase (G3PATAI17), EC 2.3.1.15
   fa12coa,Anteiso-C17:0 CoA Anteisoheptadecanoyl-CoA + Glycerol 3-phosphate => 1-anteisoheptadecanoyl-sn-glycerol 3-phosphate (14-methyl-hexadecanoyl, anteiso-C17) + CoA  (cytosol)
   Genes: HMPREF0978_RS06565 and HMPREF0978_RS04755
   MetaNetX MNXR28663